Monobactam biosynthesis - Candidatus Campylobacter infans
KEGG pathway cinf00261
Organism: Candidatus Campylobacter infans (Prokaryotes > Bacteria > Campylobacterota > Campylobacter)
Derived from the reference map by orthology, which does not show that the pathway is active here.
Class: Metabolism > Biosynthesis of other secondary metabolites

Monobactams are beta-lactam antibiotics containing a monocyclic beta-lactam nucleus, which is structurally different from penicillin and cephalosporin core structures with another fused ring. This diagram shows biosynthesis of nocardicin A, a naturally occurring monobactam, via the pentapeptide formed by condensation of L-4-hydroxyphenylglycine (L-pHPG), L-arginine and L-serine. Other naturally occurring monobactams are also shown but the biosynthetic pathway is not yet fully characterized. Sulfazecin and other 3-aminomonobactamic acid derivatives are derived from serine or threonine, and tabtoxinine-beta-lactam is a phytotoxin. Aztreonam, a synthetic monobactam originally isolated as SQ 26,180 from Chromobacterium violaceum, is the first clinically used monobactam.

Reactions:
* L-Aspartate => 4-Phospho-L-aspartate. ATP + L-Aspartate <=> ADP + 4-Phospho-L-aspartate (R00480, EC 2.7.2.4). Catalysed by aspartate kinase: lysC (CINF_0987).
* Sulfate => Adenylyl sulfate. ATP + Sulfate <=> Diphosphate + Adenylyl sulfate (R00529, EC 2.7.7.4). Catalysed by sulfate adenylyltransferase: sat (CINF_1084).
* Pyruvate + L-Aspartate 4-semialdehyde => (2S,4S)-4-Hydroxy-2,3,4,5-tetrahydrodipicolinate. L-Aspartate 4-semialdehyde + Pyruvate <=> (2S,4S)-4-Hydroxy-2,3,4,5-tetrahydrodipicolinate + H2O (R10147, EC 4.3.3.7). Catalysed by 4-hydroxy-tetrahydrodipicolinate synthase: dapA (CINF_0723).
* (2S,4S)-4-Hydroxy-2,3,4,5-tetrahydrodipicolinate => 2,3,4,5-Tetrahydrodipicolinate. 2,3,4,5-Tetrahydrodipicolinate + NAD+ + H2O <=> (2S,4S)-4-Hydroxy-2,3,4,5-tetrahydrodipicolinate + NADH + H+ (R04198, EC 1.17.1.8). Catalysed by 4-hydroxy-tetrahydrodipicolinate reductase: dapB (CINF_1310).
* (2S,4S)-4-Hydroxy-2,3,4,5-tetrahydrodipicolinate => 2,3,4,5-Tetrahydrodipicolinate. 2,3,4,5-Tetrahydrodipicolinate + NADP+ + H2O <=> (2S,4S)-4-Hydroxy-2,3,4,5-tetrahydrodipicolinate + NADPH + H+ (R04199, EC 1.17.1.8). Catalysed by 4-hydroxy-tetrahydrodipicolinate reductase: dapB.

Other genes on the map:
* asd (CINF_0185): aspartate-semialdehyde dehydrogenase [K00133; EC 1.2.1.11]

Compounds on the reference map, across all species:
S-Adenosyl-L-methionine; Pyruvate; L-Aspartate; Sulfate; L-Arginine; L-Serine; L-Tyrosine; L-Threonine; Adenylyl sulfate; L-Aspartate 4-semialdehyde; Isonocardicin A; 3-(4-Hydroxyphenyl)pyruvate; Nocardicin E; Nocardicin A; 4-Phospho-L-aspartate; (S)-4-Hydroxymandelate; 4-Hydroxyphenylglyoxylate; 2,3,4,5-Tetrahydrodipicolinate; N-Acetyl-L-2-amino-6-oxopimelate; L-4-Hydroxyphenylglycine; SQ 26180; Nocardicin C; Isonocardicin C; Nocardicin G; (2S,4S)-4-Hydroxy-2,3,4,5-tetrahydrodipicolinate; C20911; C20912; C20913; C20914; C20915; C20916; Tabtoxin; Tabtoxinine-beta-lactam; Isotabtoxin; Tabtoxinine-delta-lactam; N1-Acetyl-tabtoxinine-beta-lactam; Sulfazecin; MM 42842; 3alpha-Hydroxy-3-aminoacylmonobactamic acid

Related pathways:
* Alanine, aspartate and glutamate metabolism; Glycine, serine and threonine metabolism; Lysine biosynthesis; Phenylalanine, tyrosine and tryptophan biosynthesis
